L-isoleucine biosynthesis in Hydrogenobacter thermophilus TK-6

Class: Amino-acid biosynthesis. Proteins placed by automatic annotation (unreviewed entries).

Sub-pathway: 2-oxobutanoate from pyruvate
Step 1 of 3: (R)-citramalate synthase (EC 2.3.3.21). Genes: citA (HTH_1361, D3DJ10)
  pyruvate + acetyl-CoA + H2O = (3R)-citramalate + CoA + H(+) [RHEA:19045]

Sub-pathway: L-isoleucine from 2-oxobutanoate
Step 1 of 4: acetolactate synthase (EC 2.2.1.6). Genes: ilvB (HTH_0637, D3DGZ6), ilvH (HTH_0638, D3DGZ7)
  2 pyruvate + H(+) = (2S)-2-acetolactate + CO2 [RHEA:25249]
Step 2 of 4: ketol-acid reductoisomerase (NADP(+)) (EC 1.1.1.86); ketol-acid reductoisomerase [NAD(P)(+)] (EC 1.1.1.383). Genes: ilvC (HTH_1630, D3DJS6)
  (2R)-2,3-dihydroxy-3-methylbutanoate + NADP(+) = (2S)-2-acetolactate + NADPH + H(+) [RHEA:22068]
  (2R,3R)-2,3-dihydroxy-3-methylpentanoate + NADP(+) = (S)-2-ethyl-2-hydroxy-3-oxobutanoate + NADPH + H(+) [RHEA:13493]
Step 3 of 4: dihydroxy-acid dehydratase (EC 4.2.1.9). Genes: ilvD (HTH_0098, D3DFG3)
  (2R,3R)-2,3-dihydroxy-3-methylpentanoate = (S)-3-methyl-2-oxopentanoate + H2O [RHEA:27694]
  (2R)-2,3-dihydroxy-3-methylbutanoate = 3-methyl-2-oxobutanoate + H2O [RHEA:24809]
Step 4 of 4: branched-chain-amino-acid transaminase (EC 2.6.1.42). Genes: ilvE (HTH_0234, D3DFU9)
  L-isoleucine + 2-oxoglutarate = (S)-3-methyl-2-oxopentanoate + L-glutamate [RHEA:24801]
  L-valine + 2-oxoglutarate = 3-methyl-2-oxobutanoate + L-glutamate [RHEA:24813]
  L-leucine + 2-oxoglutarate = 4-methyl-2-oxopentanoate + L-glutamate [RHEA:18321]
